A KEGG organism pathway
Organism: Gloeobacter violaceus (Prokaryotes > Bacteria > Cyanobacteriota > Gloeobacter)
Projected from a reference pathway through KEGG orthologs, so not all of it need apply to this organism.

Reaction sequence 1:
1. L-Aspartate => Iminoaspartate. L-Aspartate + Oxygen <=> Iminoaspartate + Hydrogen peroxide (R00481, EC 1.4.3.16). Catalysed by L-aspartate oxidase: nadB (glr0846).
2. Iminoaspartate => Quinolinate. Quinolinate + 2 H2O + Orthophosphate <=> Iminoaspartate + Glycerone phosphate (R04292, EC 2.5.1.72). Catalysed by quinolinate synthase: nadA (gll0192).
3. Quinolinate => Nicotinate D-ribonucleotide. Nicotinate D-ribonucleotide + Diphosphate + CO2 <=> Quinolinate + 5-Phospho-alpha-D-ribose 1-diphosphate (R03348, EC 2.4.2.19). Catalysed by nicotinate-nucleotide pyrophosphorylase (carboxylating): nadC (gll0888).
4. Nicotinate D-ribonucleotide <=> Deamino-NAD+. ATP + Nicotinate D-ribonucleotide <=> Diphosphate + Deamino-NAD+ (R03005, EC 2.7.7.1, 2.7.7.18). Catalysed by nicotinate-nucleotide adenylyltransferase: ORF_ID:glr4016 (glr4016); bifunctional NMN adenylyltransferase/nudix hydrolase: ORF_ID:glr1660 (glr1660).
5. Deamino-NAD+ => NAD+. ATP + Deamino-NAD+ + L-Glutamine + H2O <=> AMP + Diphosphate + NAD+ + L-Glutamate (R00257, EC 6.3.5.1). Catalysed by NAD+ synthase (glutamine-hydrolysing): glr2587.

Further reactions:
- Succinate semialdehyde => Succinate. Succinate semialdehyde + NAD+ + H2O <=> Succinate + NADH + H+ (R00713, EC 1.2.1.16). Catalysed by succinate-semialdehyde dehydrogenase / glutarate-semialdehyde dehydrogenase: gll2805.
- Succinate semialdehyde => Succinate. Succinate semialdehyde + NADP+ + H2O <=> Succinate + NADPH + H+ (R00714, EC 1.2.1.16, 1.2.1.79). Catalysed by succinate-semialdehyde dehydrogenase / glutarate-semialdehyde dehydrogenase: gll2805.
- Nicotinate D-ribonucleotide => Nicotinate D-ribonucleoside. Nicotinate D-ribonucleotide + H2O <=> Nicotinate D-ribonucleoside + Orthophosphate (R03346, EC 3.1.3.5). Catalysed by 5'/3'-nucleotidase: gll0444.
- Nicotinamide D-ribonucleotide <=> NAD+. ATP + Nicotinamide D-ribonucleotide <=> Diphosphate + NAD+ (R00137, EC 2.7.7.1, 2.7.7.18). Catalysed by nicotinate-nucleotide adenylyltransferase: ORF_ID:glr4016; bifunctional NMN adenylyltransferase/nudix hydrolase: ORF_ID:glr1660.
- NAD+ => NADP+. ATP + NAD+ <=> ADP + NADP+ (R00104, EC 2.7.1.23). Catalysed by NAD+ kinase: ORF_ID:gll0473 (gll0473), ORF_ID:gll3525 (gll3525).
- Nicotinamide D-ribonucleotide => Nicotinamide-beta-riboside. Nicotinamide D-ribonucleotide + H2O <=> Nicotinamide-beta-riboside + Orthophosphate (R02323, EC 3.1.3.5). Catalysed by 5'/3'-nucleotidase: gll0444.

Name of this pathway: Nicotinate and nicotinamide metabolism - Gloeobacter violaceus
KEGG pathway gvi00760
Class: Metabolism > Metabolism of cofactors and vitamins

Modules complete in this genome:
- NAD biosynthesis, aspartate => quinolinate => NAD (M00115)
